Organism: Erigeron canadensis
Source: MapMan bin assignment (PLAZA 5.0)

Genes assigned to this bin (4):
ECA238G4712, ECA234G0910, ECA238G1660, ECA232G3191

MapMan bin: Photosynthesis > calvin cycle > ribulose-1,5-bisphosphat carboxylase/oxygenase (RuBisCo) activity > RuBisCo heterodimer > small subunit
Identifier: 1.2.1.1.2
Parent bin: Photosynthesis > calvin cycle > ribulose-1,5-bisphosphat carboxylase/oxygenase (RuBisCo) activity > RuBisCo heterodimer
